A KEGG organism pathway
Organism: Anarhichas minor (spotted wolffish) (Eukaryotes > Animals > Fishes > other Teleostei)
The steps and any description are KEGG's general ones. This genome's genes are matched to them by orthology.
Only part of this genome's gene assignments is listed here.

[Reaction sequence 1]
1) Acetyl-[acyl-carrier protein] + Malonyl-[acyl-carrier protein] => Acetoacetyl-[acp]. Acetyl-[acyl-carrier protein] + Malonyl-[acyl-carrier protein] <=> Acetoacetyl-[acp] + CO2 + Acyl-carrier protein (R04355, EC 2.3.1.179, 2.3.1.85). Catalysed by fatty acid synthase, animal type: fasn (142951461); 3-oxoacyl-[acyl-carrier-protein] synthase II: oxsm (142972055).
2) Acetoacetyl-[acp] <=> (3R)-3-Hydroxybutanoyl-[acyl-carrier protein]. (3R)-3-Hydroxybutanoyl-[acyl-carrier protein] + NADP+ <=> Acetoacetyl-[acp] + NADPH + H+ (R04533, EC 2.3.1.85). Catalysed by fatty acid synthase, animal type: fasn.
3) (3R)-3-Hydroxybutanoyl-[acyl-carrier protein] <=> But-2-enoyl-[acyl-carrier protein]. (3R)-3-Hydroxybutanoyl-[acyl-carrier protein] <=> But-2-enoyl-[acyl-carrier protein] + H2O (R04428, EC 2.3.1.85). Catalysed by fatty acid synthase, animal type: fasn.
4) But-2-enoyl-[acyl-carrier protein] <=> Butyryl-[acp]. Butyryl-[acp] + NADP+ <=> But-2-enoyl-[acyl-carrier protein] + NADPH + H+ (R04430, EC 2.3.1.85, 1.3.1.-). Catalysed by fatty acid synthase, animal type: fasn; mitochondrial enoyl-[acyl-carrier protein] reductase / trans-2-enoyl-CoA reductase: mecr (142965663).
5) Butyryl-[acp] + Malonyl-[acyl-carrier protein] => 3-Oxohexanoyl-[acp]. Butyryl-[acp] + Malonyl-[acyl-carrier protein] <=> 3-Oxohexanoyl-[acp] + CO2 + Acyl-carrier protein (R04952, EC 2.3.1.179, 2.3.1.85). Catalysed by fatty acid synthase, animal type: fasn; 3-oxoacyl-[acyl-carrier-protein] synthase II: oxsm.
6) 3-Oxohexanoyl-[acp] <=> (3R)-3-Hydroxyhexanoyl-[acyl-carrier protein]. (3R)-3-Hydroxyhexanoyl-[acyl-carrier protein] + NADP+ <=> 3-Oxohexanoyl-[acp] + NADPH + H+ (R04953, EC 2.3.1.85). Catalysed by fatty acid synthase, animal type: fasn.
7) (3R)-3-Hydroxyhexanoyl-[acyl-carrier protein] <=> trans-Hex-2-enoyl-[acp]. (3R)-3-Hydroxyhexanoyl-[acyl-carrier protein] <=> trans-Hex-2-enoyl-[acp] + H2O (R04954, EC 2.3.1.85). Catalysed by fatty acid synthase, animal type: fasn.
8) trans-Hex-2-enoyl-[acp] <=> Hexanoyl-[acp]. Hexanoyl-[acp] + NADP+ <=> trans-Hex-2-enoyl-[acp] + NADPH + H+ (R04956, EC 2.3.1.85, 1.3.1.-). Catalysed by fatty acid synthase, animal type: fasn; mitochondrial enoyl-[acyl-carrier protein] reductase / trans-2-enoyl-CoA reductase: mecr.
9) Hexanoyl-[acp] + Malonyl-[acyl-carrier protein] => 3-Oxooctanoyl-[acp]. Hexanoyl-[acp] + Malonyl-[acyl-carrier protein] <=> 3-Oxooctanoyl-[acp] + CO2 + Acyl-carrier protein (R04957, EC 2.3.1.179, 2.3.1.85). Catalysed by fatty acid synthase, animal type: fasn; 3-oxoacyl-[acyl-carrier-protein] synthase II: oxsm.
10) 3-Oxooctanoyl-[acp] <=> (3R)-3-Hydroxyoctanoyl-[acyl-carrier protein]. (3R)-3-Hydroxyoctanoyl-[acyl-carrier protein] + NADP+ <=> 3-Oxooctanoyl-[acp] + NADPH + H+ (R04536, EC 2.3.1.85). Catalysed by fatty acid synthase, animal type: fasn.
11) (3R)-3-Hydroxyoctanoyl-[acyl-carrier protein] <=> trans-Oct-2-enoyl-[acp]. (3R)-3-Hydroxyoctanoyl-[acyl-carrier protein] <=> trans-Oct-2-enoyl-[acp] + H2O (R04537, EC 2.3.1.85). Catalysed by fatty acid synthase, animal type: fasn.
12) trans-Oct-2-enoyl-[acp] <=> Octanoyl-[acp]. Octanoyl-[acp] + NADP+ <=> trans-Oct-2-enoyl-[acp] + NADPH + H+ (R04959, EC 2.3.1.85, 1.3.1.-). Catalysed by fatty acid synthase, animal type: fasn; mitochondrial enoyl-[acyl-carrier protein] reductase / trans-2-enoyl-CoA reductase: mecr.
13) Octanoyl-[acp] + Malonyl-[acyl-carrier protein] => 3-Oxodecanoyl-[acp]. Octanoyl-[acp] + Malonyl-[acyl-carrier protein] <=> 3-Oxodecanoyl-[acp] + CO2 + Acyl-carrier protein (R04960, EC 2.3.1.179, 2.3.1.85). Catalysed by fatty acid synthase, animal type: fasn; 3-oxoacyl-[acyl-carrier-protein] synthase II: oxsm.
14) 3-Oxodecanoyl-[acp] <=> (3R)-3-Hydroxydecanoyl-[acyl-carrier protein]. (3R)-3-Hydroxydecanoyl-[acyl-carrier protein] + NADP+ <=> 3-Oxodecanoyl-[acp] + NADPH (R04534, EC 2.3.1.85). Catalysed by fatty acid synthase, animal type: fasn.
15) (3R)-3-Hydroxydecanoyl-[acyl-carrier protein] <=> trans-Dec-2-enoyl-[acp]. (3R)-3-Hydroxydecanoyl-[acyl-carrier protein] <=> trans-Dec-2-enoyl-[acp] + H2O (R04535, EC 2.3.1.85). Catalysed by fatty acid synthase, animal type: fasn.
16) trans-Dec-2-enoyl-[acp] <=> Decanoyl-[acp]. Decanoyl-[acp] + NADP+ <=> trans-Dec-2-enoyl-[acp] + NADPH + H+ (R04962, EC 2.3.1.85, 1.3.1.-). Catalysed by fatty acid synthase, animal type: fasn; mitochondrial enoyl-[acyl-carrier protein] reductase / trans-2-enoyl-CoA reductase: mecr.
17) Decanoyl-[acp] + Malonyl-[acyl-carrier protein] => 3-Oxododecanoyl-[acp]. Decanoyl-[acp] + Malonyl-[acyl-carrier protein] <=> 3-Oxododecanoyl-[acp] + CO2 + Acyl-carrier protein (R04963, EC 2.3.1.179, 2.3.1.85). Catalysed by fatty acid synthase, animal type: fasn; 3-oxoacyl-[acyl-carrier-protein] synthase II: oxsm.
18) 3-Oxododecanoyl-[acp] <=> (3R)-3-Hydroxydodecanoyl-[acyl-carrier protein]. (3R)-3-Hydroxydodecanoyl-[acyl-carrier protein] + NADP+ <=> 3-Oxododecanoyl-[acp] + NADPH + H+ (R04964, EC 2.3.1.85). Catalysed by fatty acid synthase, animal type: fasn.
19) (3R)-3-Hydroxydodecanoyl-[acyl-carrier protein] <=> trans-Dodec-2-enoyl-[acp]. (3R)-3-Hydroxydodecanoyl-[acyl-carrier protein] <=> trans-Dodec-2-enoyl-[acp] + H2O (R04965, EC 2.3.1.85). Catalysed by fatty acid synthase, animal type: fasn.
20) trans-Dodec-2-enoyl-[acp] <=> Dodecanoyl-[acyl-carrier protein]. Dodecanoyl-[acyl-carrier protein] + NADP+ <=> trans-Dodec-2-enoyl-[acp] + NADPH + H+ (R04725, EC 2.3.1.85, 1.3.1.-). Catalysed by fatty acid synthase, animal type: fasn; mitochondrial enoyl-[acyl-carrier protein] reductase / trans-2-enoyl-CoA reductase: mecr.
21) Dodecanoyl-[acyl-carrier protein] + Malonyl-[acyl-carrier protein] => 3-Oxotetradecanoyl-[acp]. Dodecanoyl-[acyl-carrier protein] + Malonyl-[acyl-carrier protein] <=> 3-Oxotetradecanoyl-[acp] + CO2 + Acyl-carrier protein (R04726, EC 2.3.1.179, 2.3.1.85). Catalysed by fatty acid synthase, animal type: fasn; 3-oxoacyl-[acyl-carrier-protein] synthase II: oxsm.
22) 3-Oxotetradecanoyl-[acp] <=> (3R)-3-Hydroxytetradecanoyl-[acyl-carrier protein]. (3R)-3-Hydroxytetradecanoyl-[acyl-carrier protein] + NADP+ <=> 3-Oxotetradecanoyl-[acp] + NADPH + H+ (R04566, EC 2.3.1.85). Catalysed by fatty acid synthase, animal type: fasn.
23) (3R)-3-Hydroxytetradecanoyl-[acyl-carrier protein] <=> trans-Tetradec-2-enoyl-[acp]. (3R)-3-Hydroxytetradecanoyl-[acyl-carrier protein] <=> trans-Tetradec-2-enoyl-[acp] + H2O (R04568, EC 2.3.1.85). Catalysed by fatty acid synthase, animal type: fasn.
24) trans-Tetradec-2-enoyl-[acp] <=> Tetradecanoyl-[acp]. Tetradecanoyl-[acp] + NADP+ <=> trans-Tetradec-2-enoyl-[acp] + NADPH + H+ (R04967, EC 2.3.1.85, 1.3.1.-). Catalysed by fatty acid synthase, animal type: fasn; mitochondrial enoyl-[acyl-carrier protein] reductase / trans-2-enoyl-CoA reductase: mecr.
25) Tetradecanoyl-[acp] + Malonyl-[acyl-carrier protein] => 3-Oxohexadecanoyl-[acp]. Tetradecanoyl-[acp] + Malonyl-[acyl-carrier protein] <=> 3-Oxohexadecanoyl-[acp] + CO2 + Acyl-carrier protein (R04968, EC 2.3.1.179, 2.3.1.85). Catalysed by fatty acid synthase, animal type: fasn; 3-oxoacyl-[acyl-carrier-protein] synthase II: oxsm.
26) 3-Oxohexadecanoyl-[acp] <=> (3R)-3-Hydroxypalmitoyl-[acyl-carrier protein]. (3R)-3-Hydroxypalmitoyl-[acyl-carrier protein] + NADP+ <=> 3-Oxohexadecanoyl-[acp] + NADPH + H+ (R04543, EC 2.3.1.85). Catalysed by fatty acid synthase, animal type: fasn.
27) (3R)-3-Hydroxypalmitoyl-[acyl-carrier protein] <=> trans-Hexadec-2-enoyl-[acp]. (3R)-3-Hydroxypalmitoyl-[acyl-carrier protein] <=> trans-Hexadec-2-enoyl-[acp] + H2O (R04544, EC 2.3.1.85). Catalysed by fatty acid synthase, animal type: fasn.
28) trans-Hexadec-2-enoyl-[acp] <=> Hexadecanoyl-[acp]. Hexadecanoyl-[acp] + NADP+ <=> trans-Hexadec-2-enoyl-[acp] + NADPH + H+ (R04970, EC 2.3.1.85, 1.3.1.-). Catalysed by fatty acid synthase, animal type: fasn; mitochondrial enoyl-[acyl-carrier protein] reductase / trans-2-enoyl-CoA reductase: mecr.

[Reaction sequence 2]
1) Acetyl-CoA <=> Malonyl-CoA. ATP + Acetyl-CoA + HCO3- <=> ADP + Orthophosphate + Malonyl-CoA (R00742, EC 6.4.1.2). Catalysed by acetyl-CoA carboxylase / biotin carboxylase 2: acacb (142957265); acetyl-CoA carboxylase / biotin carboxylase 1: acaca (142959768).
2) Malonyl-CoA => Malonyl-[acyl-carrier protein]. Malonyl-CoA + Acyl-carrier protein <=> CoA + Malonyl-[acyl-carrier protein] (R01626, EC 2.3.1.85). Catalysed by fatty acid synthase, animal type: fasn.
3) From the substrate of step 1: Acetyl-CoA => Acetyl-[acyl-carrier protein]. Acetyl-CoA + Acyl-carrier protein <=> CoA + Acetyl-[acyl-carrier protein] (R01624, EC 2.3.1.85). Catalysed by fatty acid synthase, animal type: fasn.
4) Acetyl-[acyl-carrier protein] + Malonyl-[acyl-carrier protein] => Acetoacetyl-[acp]. Reaction R04355 (fasn, oxsm), as in step 1 of reaction sequence 1.

[Further reactions]
* Hexadecanoic acid => Palmitoyl-CoA. ATP + Hexadecanoic acid + CoA <=> AMP + Palmitoyl-CoA + Diphosphate (R01280, EC 6.2.1.3). Catalysed by long-chain-fatty-acid---CoA ligase: acsl1a (142949564), acsl5 (142952088), acsl3b (142956680), acsl3a (142959194), acsl6 (142960195), acsl4a (142962544), 142962769, acsl2 (142964211).
* Acyl-[acyl-carrier protein] + Malonyl-[acyl-carrier protein] => 3-Oxoacyl-[acyl-carrier protein]. Acyl-[acyl-carrier protein] + Malonyl-[acyl-carrier protein] <=> 3-Oxoacyl-[acyl-carrier protein] + CO2 + Acyl-carrier protein (R02768, EC 2.3.1.179). Catalysed by 3-oxoacyl-[acyl-carrier-protein] synthase II: oxsm.
* trans-2,3-Dehydroacyl-[acyl-carrier protein] <=> Acyl-[acyl-carrier protein]. Acyl-[acyl-carrier protein] + NADP+ <=> trans-2,3-Dehydroacyl-[acyl-carrier protein] + NADPH + H+ (R01404, EC 1.3.1.-). Catalysed by fatty acid synthase, animal type: fasn; mitochondrial enoyl-[acyl-carrier protein] reductase / trans-2-enoyl-CoA reductase: mecr.
* Hexadecanoyl-[acp] + Malonyl-[acyl-carrier protein] => 3-Oxostearoyl-[acp]. Hexadecanoyl-[acp] + Malonyl-[acyl-carrier protein] <=> 3-Oxostearoyl-[acp] + Acyl-carrier protein + CO2 (R07762, EC 2.3.1.179). Catalysed by 3-oxoacyl-[acyl-carrier-protein] synthase II: oxsm.
* Octanoyl-[acp] => Octanoic acid. Octanoyl-[acp] + H2O <=> Acyl-carrier protein + Octanoic acid (R08157, EC 3.1.2.21). Catalysed by medium-chain acyl-[acyl-carrier-protein] hydrolase: olah (142965102).
* Decanoyl-[acp] => Decanoic acid. Decanoyl-[acp] + H2O <=> Acyl-carrier protein + Decanoic acid (R08158, EC 3.1.2.21). Catalysed by medium-chain acyl-[acyl-carrier-protein] hydrolase: olah.
* Dodecanoyl-[acyl-carrier protein] => Dodecanoic acid. Dodecanoyl-[acyl-carrier protein] + H2O <=> Acyl-carrier protein + Dodecanoic acid (R04014, EC 3.1.2.21). Catalysed by medium-chain acyl-[acyl-carrier-protein] hydrolase: olah.
* Tetradecanoyl-[acp] => Tetradecanoic acid. Tetradecanoyl-[acp] + H2O <=> Acyl-carrier protein + Tetradecanoic acid (R08159, EC 3.1.2.14). Catalysed by fatty acid synthase, animal type: fasn.
* Hexadecanoyl-[acp] => Hexadecanoic acid. Hexadecanoyl-[acp] + H2O <=> Acyl-carrier protein + Hexadecanoic acid (R01706, EC 2.3.1.85). Catalysed by fatty acid synthase, animal type: fasn.
* Malonyl-CoA + Acetyl-CoA => Long-chain fatty acid. Acetyl-CoA + n Malonyl-CoA + 2n NADPH + 2n H+ <=> Long-chain fatty acid + n CO2 + 2n NADP+ + (n+1) CoA + n H2O (R05188, EC 2.3.1.85). Catalysed by fatty acid synthase, animal type: fasn.
* Long-chain fatty acid => Long-chain acyl-CoA. ATP + Long-chain fatty acid + CoA <=> AMP + Diphosphate + Long-chain acyl-CoA (R00390, EC 6.2.1.3). Catalysed by long-chain-fatty-acid---CoA ligase: acsl1a, acsl5, acsl3b, acsl3a, acsl6, acsl4a, 142962769, acsl2.
* Long-chain acyl-[acyl-carrier protein] => Long-chain fatty acid. Long-chain acyl-[acyl-carrier protein] + H2O <=> Acyl-carrier protein + Long-chain fatty acid (R12329, EC 3.1.2.21). Catalysed by medium-chain acyl-[acyl-carrier-protein] hydrolase: olah.

[Other genes on the map]
* 142964972: 17beta-estradiol 17-dehydrogenase / 3alpha(17beta)-hydroxysteroid dehydrogenase (NAD+) / 3-oxoacyl-[acyl-carrier protein] reductase alpha subunit [K13370; EC 1.1.1.62, 1.1.1.239]

Name of this pathway: Fatty acid biosynthesis - Anarhichas minor (spotted wolffish)
KEGG pathway amir00061
Class: Metabolism > Lipid metabolism

[Modules complete in this genome]
* beta-Oxidation, acyl-CoA synthesis (M00086)
* Fatty acid biosynthesis, initiation (M00082)
* Fatty acid biosynthesis, elongation (M00083)
